Base excision repair - Aotus nancymaae (Ma's night monkey)
KEGG pathway anan03410
Organism: Aotus nancymaae (Ma's night monkey) (Eukaryotes > Animals > Mammals > Primates)
Projected from a reference pathway through KEGG orthologs, so not all of it need apply to this organism.
Class: Genetic Information Processing > Replication and repair

[Genes]
  POLE (105732869): DNA polymerase epsilon subunit 1 [K02324; EC 2.7.7.7]
  POLE2 (105719941): DNA polymerase epsilon subunit 2 [K02325; EC 2.7.7.7]
  POLE3 (105723703): DNA polymerase epsilon subunit 3 [K02326; EC 2.7.7.7]
  POLD1 (105724206): DNA polymerase delta subunit 1 [K02327; EC 2.7.7.7]
  POLD2 (105708073): DNA polymerase delta subunit 2 [K02328]
  POLB (105733546): DNA polymerase beta [K02330; EC 2.7.7.7, 4.2.99.-]
  POLG (105724964): DNA polymerase gamma 1 [K02332; EC 2.7.7.7]
  POLG2 (105718225): DNA polymerase gamma 2 [K02333]
  POLD3 (105729022): DNA polymerase delta subunit 3 [K03504]
  POLD4 (105717611): DNA polymerase delta subunit 4 [K03505]
  POLE4 (105717136): DNA polymerase epsilon subunit 4 [K03506; EC 2.7.7.7]
  POLL (105708200): DNA polymerase lambda [K03512; EC 2.7.7.7, 4.2.99.-]
  MUTYH (105705098): A/G-specific adenine glycosylase [K03575; EC 3.2.2.31]
  105723768: uracil-DNA glycosylase [K03648; EC 3.2.2.27]
  UNG (105728643): uracil-DNA glycosylase [K03648; EC 3.2.2.27]
  MPG (105728364): DNA-3-methyladenine glycosylase [K03652; EC 3.2.2.21]
  OGG1 (105730398): N-glycosylase/DNA lyase [K03660; EC 3.2.2.-, 4.2.99.18]
  FEN1 (105718624): flap endonuclease-1 [K04799; EC 3.1.-.-]
  PCNA (105719350): proliferating cell nuclear antigen [K04802]
  PARG (105731038): poly(ADP-ribose) glycohydrolase [K07759; EC 3.2.1.143]
  PNKP (105723128): bifunctional polynucleotide phosphatase/kinase [K08073; EC 3.1.3.32, 2.7.1.78]
  NEIL1 (105720900): endonuclease VIII-like 1 [K10567; EC 3.2.2.-, 4.2.99.18]
  NEIL2 (105720710): endonuclease VIII-like 2 [K10568; EC 3.2.2.-, 4.2.99.18]
  NEIL3 (105728275): endonuclease VIII-like 3 [K10569; EC 3.2.2.-, 4.2.99.18]
  LIG1 (105713005): DNA ligase 1 [K10747; EC 6.5.1.1, 6.5.1.6, 6.5.1.7]
  RFC1 (105732731): replication factor C subunit 1 [K10754]
  RFC2 (105714920): replication factor C subunit 2/4 [K10755]
  RFC4 (105729891): replication factor C subunit 2/4 [K10755]
  RFC3 (105726202): replication factor C subunit 3/5 [K10756]
  RFC5 (105728565): replication factor C subunit 3/5 [K10756]
  APEX1 (105726327): AP endonuclease 1 [K10771; EC 3.1.11.2]
  NTHL1 (105709744): endonuclease III [K10773; EC 3.2.2.-, 4.2.99.18]
  LIG3 (105712394): DNA ligase 3 [K10776; EC 6.5.1.1]
  PARP4 (105709794): protein mono-ADP-ribosyltransferase 3/4 [K10798; EC 2.4.2.-]
  PARP3 (105722880): protein mono-ADP-ribosyltransferase 3/4 [K10798; EC 2.4.2.-]
  SMUG1 (105715890): single-strand selective monofunctional uracil DNA glycosylase [K10800; EC 3.2.2.-]
  XRCC1 (105707148): DNA-repair protein XRCC1 [K10803]
  TDP1 (105717751): tyrosyl-DNA phosphodiesterase 1 [K10862; EC 3.1.4.-]
  APTX (105718776): aprataxin [K10863; EC 3.6.1.70, 3.6.1.71, 3.6.1.72]
  ADPRS (105708380): poly(ADP-ribose) glycohydrolase ARH3 [K11687; EC 3.2.1.143]
  TDG (105728697): thymine-DNA glycosylase [K20813; EC 3.2.2.29]
  PARP1 (105722326): poly [ADP-ribose] polymerase 1 [K24070; EC 2.4.2.30]
  PARP2 (105729253): poly [ADP-ribose] polymerase 2 [K28005; EC 2.4.2.30]
